A KEGG organism pathway
Organism: Pseudomonas alloputida (Prokaryotes > Bacteria > other Gammaproteobacteria > Pseudomonas)
Derived from the reference map by orthology, which does not show that the pathway is active here.

Reaction sequence 1:
Step 1: GTP => 2,5-Diamino-6-(5-phospho-D-ribosylamino)pyrimidin-4(3H)-one. GTP + 4 H2O <=> Formate + 2,5-Diamino-6-(5-phospho-D-ribosylamino)pyrimidin-4(3H)-one + 2 Orthophosphate (R00425, EC 3.5.4.25). Catalysed by GTP cyclohydrolase II: ribA (LU682_002665); 3,4-dihydroxy 2-butanone 4-phosphate synthase / GTP cyclohydrolase II: ribBA (LU682_002635), ribBA (LU682_011105), ribBA (LU682_013875).
Step 2: 2,5-Diamino-6-(5-phospho-D-ribosylamino)pyrimidin-4(3H)-one => 5-Amino-6-(5'-phosphoribosylamino)uracil. 2,5-Diamino-6-(5-phospho-D-ribosylamino)pyrimidin-4(3H)-one + H2O <=> 5-Amino-6-(5'-phosphoribosylamino)uracil + Ammonia (R03459, EC 3.5.4.26). Catalysed by diaminohydroxyphosphoribosylaminopyrimidine deaminase / 5-amino-6-(5-phosphoribosylamino)uracil reductase: ribD (LU682_002625).
Step 3: 5-Amino-6-(5'-phosphoribosylamino)uracil => 5-Amino-6-(5'-phospho-D-ribitylamino)uracil. 5-Amino-6-(5'-phospho-D-ribitylamino)uracil + NADP+ <=> 5-Amino-6-(5'-phosphoribosylamino)uracil + NADPH + H+ (R03458, EC 1.1.1.193). Catalysed by diaminohydroxyphosphoribosylaminopyrimidine deaminase / 5-amino-6-(5-phosphoribosylamino)uracil reductase: ribD.
Step 4: 5-Amino-6-(5'-phospho-D-ribitylamino)uracil => 5-Amino-6-(1-D-ribitylamino)uracil. 5-Amino-6-(5'-phospho-D-ribitylamino)uracil + H2O <=> 5-Amino-6-(1-D-ribitylamino)uracil + Orthophosphate (R07280, EC 3.1.3.104). Catalysed by FMN hydrolase / 5-amino-6-(5-phospho-D-ribitylamino)uracil phosphatase: LU682_028415.
Step 5: New starting compound: D-Ribulose 5-phosphate => L-3,4-Dihydroxybutan-2-one 4-phosphate. D-Ribulose 5-phosphate <=> L-3,4-Dihydroxybutan-2-one 4-phosphate + Formate (R07281, EC 4.1.99.12). Catalysed by 3,4-dihydroxy 2-butanone 4-phosphate synthase: ribB (LU682_002700); 3,4-dihydroxy 2-butanone 4-phosphate synthase / GTP cyclohydrolase II: ribBA.
Step 6: 5-Amino-6-(1-D-ribitylamino)uracil + L-3,4-Dihydroxybutan-2-one 4-phosphate => 6,7-Dimethyl-8-(D-ribityl)lumazine. 5-Amino-6-(1-D-ribitylamino)uracil + L-3,4-Dihydroxybutan-2-one 4-phosphate <=> 6,7-Dimethyl-8-(D-ribityl)lumazine + 2 H2O + Orthophosphate (R04457, EC 2.5.1.78). Catalysed by 6,7-dimethyl-8-ribityllumazine synthase: ribE (LU682_002640).
Step 7: 6,7-Dimethyl-8-(D-ribityl)lumazine => Riboflavin. 2 6,7-Dimethyl-8-(D-ribityl)lumazine <=> Riboflavin + 5-Amino-6-(1-D-ribitylamino)uracil (R00066, EC 2.5.1.9). Catalysed by riboflavin synthase: LU682_002630, LU682_016060.
Step 8: Riboflavin => FMN. ATP + Riboflavin <=> ADP + FMN (R00549, EC 2.7.1.26). Catalysed by riboflavin kinase / FMN adenylyltransferase: ribF (LU682_003220).
Step 9: FMN => FAD. ATP + FMN <=> Diphosphate + FAD (R00161, EC 2.7.7.2). Catalysed by riboflavin kinase / FMN adenylyltransferase: ribF.

Further reactions:
  FMN => Riboflavin. FMN + H2O <=> Riboflavin + Orthophosphate (R00548, EC 3.1.3.102). Catalysed by FMN hydrolase / 5-amino-6-(5-phospho-D-ribitylamino)uracil phosphatase: LU682_028415.
  Reduced FMN => Dimethylbenzimidazole. Reduced FMN + Oxygen <=> Dimethylbenzimidazole + D-Erythrose 4-phosphate + H2O (R09083, EC 1.13.11.79). Catalysed by 5,6-dimethylbenzimidazole synthase: bluB (LU682_022800).
  Dimethylallyl phosphate + Reduced FMN => Prenylated FMNH2. Dimethylallyl phosphate + Reduced FMN <=> Prenylated FMNH2 + Orthophosphate (R11225, EC 2.5.1.129). Catalysed by flavin prenyltransferase: ubiX (LU682_002915).
  FMN => Reduced FMN. Reduced FMN + NADP+ <=> FMN + NADPH + H+ (R05706, EC 1.5.1.38). Catalysed by FMN reductase: ssuE (LU682_001040), msuE (LU682_016810).
  Dimethylallyl diphosphate => Dimethylallyl phosphate. Dimethylallyl diphosphate + H2O <=> Dimethylallyl phosphate + Orthophosphate (R12896, EC 3.6.1.-). Catalysed by ADP-ribose diphosphatase: LU682_026810.

Name of this pathway: Riboflavin metabolism - Pseudomonas alloputida
KEGG pathway pald00740
Class: Metabolism > Metabolism of cofactors and vitamins

Modules complete in this genome:
  Riboflavin biosynthesis, plants and bacteria, GTP => riboflavin/FMN/FAD (M00125)
